MapMan bin: Vesicle trafficking > post-Golgi trafficking > vesicle tethering > TRAPP-II complex-specific components
Species: Chara braunii
Database: MapMan bin assignment (PLAZA 5.0)
Identifier: 22.3.4.6
Parent bin: Vesicle trafficking > post-Golgi trafficking > vesicle tethering
Child terms with annotated genes: Vesicle trafficking > post-Golgi trafficking > vesicle tethering > TRAPP-II complex-specific components > component TRS120/VAN4 (1); Vesicle trafficking > post-Golgi trafficking > vesicle tethering > TRAPP-II complex-specific components > component TRS130/CLUB (1); Vesicle trafficking > post-Golgi trafficking > vesicle tethering > TRAPP-II complex-specific components > component TRAPPC2L (1); Vesicle trafficking > post-Golgi trafficking > vesicle tethering > TRAPP-II complex-specific components > component TRAPPC13 (1); Vesicle trafficking > post-Golgi trafficking > vesicle tethering > TRAPP-II complex-specific components > plant-specific component TRIPP (1)

Vesicle trafficking > post-Golgi trafficking > vesicle tethering > TRAPP-II complex-specific components > component TRS120/VAN4 (1):
CBR_g36903

Vesicle trafficking > post-Golgi trafficking > vesicle tethering > TRAPP-II complex-specific components > component TRS130/CLUB (1):
CBR_g48014

Vesicle trafficking > post-Golgi trafficking > vesicle tethering > TRAPP-II complex-specific components > component TRAPPC2L (1):
CBR_g33926

Vesicle trafficking > post-Golgi trafficking > vesicle tethering > TRAPP-II complex-specific components > component TRAPPC13 (1):
CBR_g24248

Vesicle trafficking > post-Golgi trafficking > vesicle tethering > TRAPP-II complex-specific components > plant-specific component TRIPP (1):
CBR_g39858
